# Cobalamin transport and metabolism - Oryctolagus cuniculus (rabbit)
KEGG pathway ocu04980
Organism: Oryctolagus cuniculus (rabbit) (Eukaryotes > Animals > Mammals > Lagomorpha)
The steps and any description are KEGG's general ones. This genome's genes are matched to them by orthology.
Class: Organismal Systems > Digestive system

Interactions and regulation (reference wiring, genes placed by orthology):
* Key: -> activation, -| inhibition, => induced expression, =| repressed expression, --- binding, -+- dissociation, ..> indirect effect, -/- lost interaction, ... state change.
* TCN1 --- Cyanocobalamin/Methylcobalamin/Cobamide coenzyme
* ZNF143/ZNF76 --- HCFC1
* ZNF143/ZNF76 is linked to THAP11 (relation type not given)
* HCFC1 => MMACHC
* MMAB -> Cob(II)alamin (binding/association)
* Cobamide coenzyme -> MMUT
* Cobamide coenzyme --- MMAA
* MMAA --- MMUT
* CBLIF --- Cyanocobalamin/Methylcobalamin/Cobamide coenzyme
* TCN2 --- Cyanocobalamin/Methylcobalamin/Cobamide coenzyme
* TCN2 --- CD320
* CD320 --- TCN2
* TCN2 -+- Cyanocobalamin/Methylcobalamin/Cobamide coenzyme
* Hydroxocobalamin/Cyanocobalamin/Methylcobalamin -> MMACHC (binding/association)
* Cob(II)alamin --- MMADHC
* Cob(II)alamin -> MMADHC (binding/association)
* MMADHC ... Cob(II)alamin
* [Methionine synthase]-cob(II)alamin -> MTRR (binding/association)

Genes:
* MMAA (100009376): methylmalonic aciduria type A homolog, mitochondrial [K07588; EC 3.6.5.-]
* MMADHC (100338392): cobalamin trafficking protein CblD [K26006]
* MMAB (100340113): methylmalonic aciduria (cobalamin deficiency) cblB type [K00798; EC 2.5.1.17]
* ABCD4 (100341975): ATP binding cassette subfamily [K05678; EC 7.6.2.8]
* MTR (100344428): 5-methyltetrahydrofolate-homocysteine methyltransferase [K00548; EC 2.1.1.13]
* ZNF143 (100345473): zinc finger protein 143/76 [K20828]
* PRDX1 (100347160): peroxiredoxin-1 [K13279; EC 1.11.1.24]
* MMACHC (100347413): cyanocobalamin reductase / alkylcobalamin dealkylase [K14618; EC 1.16.1.6, 2.5.1.151]
* 100350232: peroxiredoxin-1-like [K13279; EC 1.11.1.24]
* MTRR (100350605): methionine synthase reductase isoform X1 [K00597; EC 1.16.1.8]
* HCFC1 (100352051): host cell factor 1 [K14966]
* THAP11 (100352153): THAP domain-containing protein 11 [K23211]
* CBLIF (100356172): cobalamin binding intrinsic factor [K14615]
* TCN1 (100356690): transcobalamin-1 [K25741]
* MMUT (100357233): methylmalonyl-CoA mutase [K01847; EC 5.4.99.2]
* TCN2 (100358905): transcobalamin-2 [K14619]
* CD320 (100359085): CD320 antigen [K06734]
* ZNF76 (103345047): zinc finger protein 143/76 [K20828]
* LMBRD1 (103349790): LMBR1 domain-containing protein 1 [K14617]

Compounds on the reference map, across all species:
L-Methionine; Succinyl-CoA; Tetrahydrofolate; L-Homocysteine; Cobamide coenzyme; 5-Methyltetrahydrofolate; Cob(II)alamin; (R)-Methylmalonyl-CoA; Cyanocobalamin; [Methionine synthase]-cob(II)alamin; [Methionine synthase]-methylcob(III)alamin; Methylcobalamin; Hydroxocobalamin; [Methionine synthase]-cob(I)alamin

Related pathways:
* Cysteine and methionine metabolism; Valine, leucine and isoleucine degradation; One carbon pool by folate; Endocytosis; Vitamin digestion and absorption

References:
* Nijland M et al. Membrane transport of cobalamin. Vitam Horm 119:121-148 (2022) doi:10.1016/bs.vh.2022.01.008
* Hannibal L and Jacobsen DW. Intracellular processing of vitamin B(12) by MMACHC (CblC). Vitam Horm 119:275-298 (2022) doi:10.1016/bs.vh.2022.02.001
* Watkins D and Rosenblatt DS. Inherited defects of cobalamin metabolism. Vitam Horm 119:355-376 (2022) doi:10.1016/bs.vh.2022.01.010
* Kosa M et al. Vitamin B12 (Cobalamin): Its Fate from Ingestion to Metabolism with Particular Emphasis on Diagnostic Approaches of Acquired Neonatal/Infantile Deficiency  Detected by Newborn Screening. Metabolites 12:metabo12111104 (2022) doi:10.3390/metabo12111104
* Sloan JL et al. Disorders of Intracellular Cobalamin Metabolism. GeneReviews (1993)
* Gherasim C et al. Navigating the B(12) road: assimilation, delivery, and disorders of cobalamin. J Biol Chem 288:13186-93 (2013) doi:10.1074/jbc.R113.458810
